D-mannose degradation II

Organism: Catharanthus roseus
Source: CroseusCyc enzyme list, placed on PMN pathways by enzyme name (computationally predicted pathway/genome database)

Reactions in order:
1. D-mannopyranose + ATP => D-mannopyranose 6-phosphate + ADP + H+ (EC 2.7.1.7; MANNKIN-RXN)
   no enzyme is linked to this step in the database
2. D-mannopyranose 6-phosphate <=> β-D-fructofuranose 6-phosphate (EC 5.3.1.8; MANNPISOM-RXN)
   enzyme: mannose-6-phosphate isomerase, encoded by CRO_121428

Genes (1): CRO_121428

Identifier: PWY3O-1743
Synonyms: manoscat
Pathway class: D-Mannose-Degradation
Linked pathways: β-D-fructofuranose 6-phosphate -> glycolysis
Evidence in the reference record: computational
References: PMID 17248750
